A KEGG organism pathway
Organism: Ehrlichia chaffeensis Liberty (Prokaryotes > Bacteria > Alphaproteobacteria > Ehrlichia)
Derived from the reference map by orthology, which does not show that the pathway is active here.

Reactions:
L-Aspartate => 4-Phospho-L-aspartate. ATP + L-Aspartate <=> ADP + 4-Phospho-L-aspartate (R00480, EC 2.7.2.4). Catalysed by aspartate kinase: ECHLIB_0160.
4-Phospho-L-aspartate => L-Aspartate 4-semialdehyde. L-Aspartate 4-semialdehyde + Orthophosphate + NADP+ <=> 4-Phospho-L-aspartate + NADPH + H+ (R02291, EC 1.2.1.11). Catalysed by aspartate-semialdehyde dehydrogenase: asd (ECHLIB_0016).
Glycine <=> L-Serine. 5,10-Methylenetetrahydrofolate + Glycine + H2O <=> Tetrahydrofolate + L-Serine (R00945, EC 2.1.2.1). Catalysed by glycine hydroxymethyltransferase: ECHLIB_0800.
Dihydrolipoylprotein => Lipoylprotein. Dihydrolipoylprotein + NAD+ <=> Lipoylprotein + NADH + H+ (R03815, EC 1.8.1.4). Catalysed by dihydrolipoyl dehydrogenase: ECHLIB_0166, ECHLIB_0615.
Glycine => 5-Aminolevulinate. Succinyl-CoA + Glycine <=> 5-Aminolevulinate + CoA + CO2 (R00830, EC 2.3.1.37). Catalysed by 5-aminolevulinate synthase: hemA (ECHLIB_0994).
L-Serine => Phosphatidylserine. CDP-diacylglycerol + L-Serine <=> CMP + Phosphatidylserine (R01800, EC 2.7.8.8). Catalysed by CDP-diacylglycerol---serine O-phosphatidyltransferase: ECHLIB_0359.
2-Phospho-D-glycerate <=> 3-Phospho-D-glycerate (R01518, EC 5.4.2.12). Catalysed by 2,3-bisphosphoglycerate-independent phosphoglycerate mutase: gpmI (ECHLIB_0618).

Compounds on the reference map, across all species:
CO2; Ammonia; Pyruvate; Glycine; Glyoxylate; L-Aspartate; L-Serine; L-Tryptophan; L-Cysteine; Tetrahydrofolate; 2-Oxobutanoate; Choline; 5,10-Methylenetetrahydrofolate; Hydroxypyruvate; L-Threonine; 3-Phospho-D-glycerate; Sarcosine; D-Glycerate; L-Homoserine; Creatine; 5-Aminolevulinate; L-Aspartate 4-semialdehyde; Methylglyoxal; Betaine aldehyde; Guanidinoacetate; 2-Phospho-D-glycerate; Betaine; D-Serine; 1,3-Diaminopropane; O-Phospho-L-serine; N,N-Dimethylglycine; O-Phospho-L-homoserine; [Protein]-S8-aminomethyldihydrolipoyllysine; Aminoacetone; Lipoylprotein; L-Cystathionine; Phosphatidylserine; Dihydrolipoylprotein; 4-Phospho-L-aspartate; (R)-1-Aminopropan-2-ol; 3-Phosphonooxypyruvate; L-2,4-Diaminobutanoate; L-2-Amino-3-oxobutanoic acid; L-Allothreonine; Ectoine; N(gamma)-Acetyldiaminobutyrate; 5-Hydroxyectoine; N(alpha)-Acetyl-L-2,4-diaminobutyrate

The pathway described above: Glycine, serine and threonine metabolism - Ehrlichia chaffeensis Liberty
KEGG pathway echl00260
Class: Metabolism > Amino acid metabolism

Serine is derived from 3-phospho-D-glycerate, an intermediate of glycolysis, and glycine is derived from serine. Threonine is an essential amino acid, which animals cannot synthesize. In bacteria and plants, threonine is derived from aspartate.

Related pathways:
Glycolysis / Gluconeogenesis; Citrate cycle (TCA cycle); Purine metabolism; Alanine, aspartate and glutamate metabolism; Cysteine and methionine metabolism; Lysine biosynthesis; Arginine and proline metabolism; D-Amino acid metabolism; Glycerophospholipid metabolism; Pyruvate metabolism; Glyoxylate and dicarboxylate metabolism; Propanoate metabolism; Methane metabolism; Porphyrin metabolism
